Guanine degradation in Strigamia maritima

Class: Purine metabolism. Proteins placed by automatic annotation (unreviewed entries).

Sub-pathway: xanthine from guanine
Step 1 of 1: guanine deaminase (EC 3.5.4.3). Genes: SMAR013734 (T1JIQ3)
  guanine + H2O + H(+) = xanthine + NH4(+) [RHEA:14665]
